Pinene, camphor and geraniol degradation - Skermanella cutis
KEGG pathway skt00907
Organism: Skermanella cutis (Prokaryotes > Bacteria > Alphaproteobacteria > Skermanella)
Genes are placed on KEGG's reference pathway by orthology. The organism may not use every step.
Class: Metabolism > Metabolism of terpenoids and polyketides

[Reactions]
3-Hydroxy-3-(4-methylpent-3-en-1-yl)glutaryl-CoA => 7-Methyl-3-oxo-6-octenoyl-CoA. 3-Hydroxy-3-(4-methylpent-3-en-1-yl)glutaryl-CoA <=> 7-Methyl-3-oxo-6-octenoyl-CoA + Acetate (R08090, EC 4.1.3.4). Catalysed by hydroxymethylglutaryl-CoA lyase: IGS68_00460, IGS68_29585, IGS68_29615.
7-Methyl-3-oxo-6-octenoyl-CoA => 5-Methylhex-4-enoyl-CoA. 7-Methyl-3-oxo-6-octenoyl-CoA + CoA <=> 5-Methylhex-4-enoyl-CoA + Acetyl-CoA (R08091, EC 2.3.1.16). Catalysed by acetyl-CoA acyltransferase: IGS68_03430.
(2E)-5-Methylhexa-2,4-dienoyl-CoA => 3-Hydroxy-5-methylhex-4-enoyl-CoA. (2E)-5-Methylhexa-2,4-dienoyl-CoA + H2O <=> 3-Hydroxy-5-methylhex-4-enoyl-CoA (R08093, EC 4.2.1.17). Catalysed by enoyl-CoA hydratase: IGS68_27765.
5-Methyl-3-oxo-4-hexenoyl-CoA => 3-Methylcrotonyl-CoA. 5-Methyl-3-oxo-4-hexenoyl-CoA + CoA <=> 3-Methylcrotonyl-CoA + Acetyl-CoA (R08095, EC 2.3.1.16). Catalysed by acetyl-CoA acyltransferase: IGS68_03430.
cis-2-Methyl-5-isopropylhexa-2,5-dienoyl-CoA => 3-Hydroxy-2,6-dimethyl-5-methylene-heptanoyl-CoA. cis-2-Methyl-5-isopropylhexa-2,5-dienoyl-CoA + H2O <=> 3-Hydroxy-2,6-dimethyl-5-methylene-heptanoyl-CoA (R06411, EC 4.2.1.17). Catalysed by enoyl-CoA hydratase: IGS68_27765.
trans-2-Methyl-5-isopropylhexa-2,5-dienoyl-CoA => 3-Hydroxy-2,6-dimethyl-5-methylene-heptanoyl-CoA. trans-2-Methyl-5-isopropylhexa-2,5-dienoyl-CoA + H2O <=> 3-Hydroxy-2,6-dimethyl-5-methylene-heptanoyl-CoA (R06412, EC 4.2.1.17). Catalysed by enoyl-CoA hydratase: IGS68_27765.
Links (R)-(+)-Citronellal and Citronellate. (R)-(+)-Citronellal + NAD+ + H2O <=> Citronellate + NADH + H+ (R08087, EC 1.2.1.-). Catalysed by citronellol/citronellal dehydrogenase: IGS68_00065.
Links (S)-(-)-Citronellal and Citronellate. (S)-(-)-Citronellal + NAD+ + H2O <=> Citronellate + NADH + H+ (R08096, EC 1.2.1.-). Catalysed by citronellol/citronellal dehydrogenase: IGS68_00065.
Links beta-Citronellol and (R)-(+)-Citronellal. beta-Citronellol + NAD+ <=> (R)-(+)-Citronellal + NADH + H+ (R10125, EC 1.1.1.-). Catalysed by citronellol/citronellal dehydrogenase: IGS68_00065.
Links (-)-Citronellol and (S)-(-)-Citronellal. (-)-Citronellol + NAD+ <=> (S)-(-)-Citronellal + NADH + H+ (R10126, EC 1.1.1.-). Catalysed by citronellol/citronellal dehydrogenase: IGS68_00065.
